Non-homologous end-joining - Brevundimonas fontaquae
KEGG pathway bfq03450
Organism: Brevundimonas fontaquae (Prokaryotes > Bacteria > Alphaproteobacteria > Brevundimonas)
Projected from a reference pathway through KEGG orthologs, so not all of it need apply to this organism.
Only part of this genome's gene assignments is listed here.
Class: Genetic Information Processing > Replication and repair

## Genes
ligD (JX001_05660): bifunctional non-homologous end joining protein LigD [K01971; EC 6.5.1.1]
JX001_05665: Ku protein [K10979]
